MapMan bin: Amino acid metabolism > biosynthesis > glutamate family > glutamate-derived amino acids > ornithine > N2-acetylornithine deacetylase
Species: Solanum lycopersicum
Database: MapMan bin assignment (PLAZA 5.0)
Identifier: 4.1.1.1.1.6
Parent bin: Amino acid metabolism > biosynthesis > glutamate family > glutamate-derived amino acids > ornithine

Genes assigned to this bin (3):
- Solyc08g076970.3
- Solyc08g076980.4
- LOC101267549 (acetylornithine deacetylase)
